Riboflavin biosynthesis in Escherichia coli O139:H28 str. E24377A

Class: Cofactor biosynthesis. Proteins placed by automatic annotation (unreviewed entries).

Sub-pathway: 5-amino-6-(D-ribitylamino)uracil from GTP
Step 2 of 4: diaminohydroxyphosphoribosylaminopyrimidine deaminase (EC 3.5.4.26); 5-amino-6-(5-phosphoribosylamino)uracil reductase (EC 1.1.1.193). Genes: ribD (EcE24377A_0445, A7ZIG7)
  2,5-diamino-6-hydroxy-4-(5-phosphoribosylamino)-pyrimidine + H2O + H(+) = 5-amino-6-(5-phospho-D-ribosylamino)uracil + NH4(+) [RHEA:21868]
  5-amino-6-(5-phospho-D-ribitylamino)uracil + NADP(+) = 5-amino-6-(5-phospho-D-ribosylamino)uracil + NADPH + H(+) [RHEA:17845]

Sub-pathway: riboflavin from 2-hydroxy-3-oxobutyl phosphate and 5-amino-6-(D-ribitylamino)uracil
Step 2 of 2: riboflavin synthase (EC 2.5.1.9). Genes: ribE (EcE24377A_1876, A7ZMC8)
  2 6,7-dimethyl-8-(1-D-ribityl)lumazine + H(+) = 5-amino-6-(D-ribitylamino)uracil + riboflavin [RHEA:20772]
